Vibrio cholerae infection - Aeromonas dhakensis
KEGG pathway adh05110
Organism: Aeromonas dhakensis (Prokaryotes > Bacteria > other Gammaproteobacteria > Aeromonas)
Derived from the reference map by orthology, which does not show that the pathway is active here.
Class: Human Diseases > Infectious disease: bacterial

Interactions and regulation (reference wiring, genes placed by orthology)
  CK627_18525 [hlyA] activates Cl- by phosphorylation.

Genes
  CK627_08250: hemagglutinin [K08604; EC 3.4.24.25]
  CK627_18525: hemolysin [K10948]
  CK627_19405: RTX toxin RtxA [K10953]
  CK627_15200: hypothetical protein [K10954]
  CK627_15230: zona occludens toxin [K10954]
